Organism: Quercus lobata
Source: MapMan bin assignment (PLAZA 5.0)

Genes assigned to this bin (1):
- LOC115963249 (trafficking protein particle complex subunit-like protein)

MapMan bin: Vesicle trafficking > post-Golgi trafficking > vesicle tethering > TRAPP-III-complex-specific components > component TRAPPC11
Identifier: 22.3.4.7.2
Parent bin: Vesicle trafficking > post-Golgi trafficking > vesicle tethering > TRAPP-III-complex-specific components
